EMBL GEMs Staphylococcus condimenti DSM 11674: Other Amino Acid Metabolism
Organism: Staphylococcus condimenti DSM 11674
3 reactions and 2 genes.
The model file names no subsystems; reactions are grouped by the subsystem or pathway that their identifiers have in BiGG, VMH, KEGG or MetaCyc, so a group may be only a fragment of its pathway.

1. Choline dehydrogenase (CHOLD), EC 1.1.1.1
   Choline + NAD+ → Betaine aldehyde + H+ + NADH  (cytosol)
   Genes: betA

2. D amino acid oxidase (DALAOX), EC 1.4.3.3
   D-Alanine + H2O + O2 → Hydrogen peroxide + Ammonium + Pyruvate  (cytosol)
   Genes: thiO

3. NH4OH dissociation (NH4OHDs)
   H+ + Ammonium hydroxide ⇌ H2O + Ammonium  (cytosol)

Genes: betA, thiO